Estrogen metabolism in Cynoglossus semilaevis
Subsystem of 244447 (GEMsforTrophicLevels), a genome-scale metabolic model of Cynoglossus semilaevis. It holds 66 reactions and 42 genes.

reaction | equation | compartment | EC | gene rule | PMID
HMR_2029: Unspecific Monooxygenase | 2 H+ + O2 + testosterone → 19-hydroxytestosterone + H2O | cytosol | 1.14.14.1 | ENSCSEG00000002174 or LOC103383478 or LOC103387006 or LOC103387007 or LOC103378914 or cyp1b1 or LOC103380488 or cyp1a or cyp2u1 or cyp4t8 | -
HMR_2030 | 19-hydroxytestosterone + 2 H+ + O2 → 19-oxo-testosterone + 2 H2O | cytosol | 1.14.14.1 | ENSCSEG00000002174 or LOC103383478 or LOC103387006 or LOC103387007 or LOC103378914 or cyp1b1 or LOC103380488 or cyp1a or cyp2u1 or cyp4t8 | -
HMR_2031 | 19-oxo-testosterone + NADPH + O2 → estradiol-17beta + formate + H2O + NADP+ | cytosol | 1.14.14.1 | ENSCSEG00000002174 or LOC103383478 or LOC103387006 or LOC103387007 or LOC103378914 or cyp1b1 or LOC103380488 or cyp1a or cyp2u1 or cyp4t8 | -
HMR_2042 | estradiol-17beta + H+ + NADPH + O2 → 2-hydroxyestradiol-17beta + H2O + NADP+ | cytosol | 1.14.14.1 | ENSCSEG00000002174 or LOC103383478 or LOC103387006 or LOC103387007 or LOC103378914 or cyp1b1 or LOC103380488 or cyp1a or cyp2u1 or cyp4t8 | 9380738
HMR_2044 | 2-hydroxy-3-methoxy-17beta-estradiol + H+ + SAH ⇌ 2-hydroxyestradiol-17beta + SAM | cytosol | 2.1.1.6 | LOC103390712 or lrrc51 or tomt | 9380738, 11559542
HMR_2045 | 2-hydroxyestradiol-17beta + SAM ⇌ 2-methoxyestradiol-17beta + H+ + SAH | cytosol | 2.1.1.6 | LOC103390712 or lrrc51 or tomt | 11559542
HMR_2099 | 17beta-estradiol-2,3-semiquinone + 2 H2O ⇌ 2-hydroxyestradiol-17beta + H+ + H2O2 | cytosol | 1.11.1.7, 1.11.1.8, 1.11.2.2 | tpo or mpx or epx or ENSCSEG00000012719 | -
HMR_2046 | estradiol-17beta + H+ + NADPH + O2 → 4-hydroxy-17beta-estradiol + H2O + NADP+ | cytosol | 1.14.13.67 | ENSCSEG00000002174 or LOC103383478 or LOC103387006 or LOC103387007 | 1449532, 9380738
HMR_2048 | 4-hydroxy-17beta-estradiol + SAM ⇌ 4-methoxy-17beta-estradiol + H+ + SAH | cytosol | 2.1.1.6 | LOC103390712 or lrrc51 or tomt | 9380738, 11559542
HMR_2088: Peroxidase | 17beta-estradiol-3,4-semiquinone + 2 H2O ⇌ 4-hydroxy-17beta-estradiol + H2O2 | cytosol | 1.11.1.7, 1.11.1.8, 1.11.2.2 | tpo or mpx or epx or ENSCSEG00000012719 | -
HMR_2032 | 4-androstene-3,17-dione + 2 H+ + O2 → 19-hydroxyandrostenedione + H2O | cytosol | 1.14.14.1 | ENSCSEG00000002174 or LOC103383478 or LOC103387006 or LOC103387007 or LOC103378914 or cyp1b1 or LOC103380488 or cyp1a or cyp2u1 or cyp4t8 | -
HMR_2033 | 19-hydroxyandrostenedione + 2 H+ + O2 → 19-oxoandrostenedione + 2 H2O | cytosol | 1.14.14.1 | ENSCSEG00000002174 or LOC103383478 or LOC103387006 or LOC103387007 or LOC103378914 or cyp1b1 or LOC103380488 or cyp1a or cyp2u1 or cyp4t8 | -
HMR_2034 | 19-oxoandrostenedione + NADPH + O2 → estrone + formate + H2O + NADP+ | cytosol | 1.14.14.1 | ENSCSEG00000002174 or LOC103383478 or LOC103387006 or LOC103387007 or LOC103378914 or cyp1b1 or LOC103380488 or cyp1a or cyp2u1 or cyp4t8 | -
HMR_2036 | estrone + H+ + NADPH → estradiol-17beta + NADP+ | cytosol | 1.1.1.62 | hsd17b12a or hsd17b12b or LOC103376747 or LOC103395808 or hsd17b1 or hsd17b2 | 19027824
HMR_2037 | estrone + PAPS → estrone 3-sulfate + H+ + PAP | cytosol | 2.8.2.4 | LOC103388121 or LOC103378716 or LOC103382275 or sult2st3 or LOC103388735 or sult3st1 or LOC103385521 | -
HMR_2038 | estrone 3-sulfate + H2O → estrone + H+ + sulfate | cytosol | 3.1.6.1, 3.1.6.2 | gnsb or sulf2a or arsh or sts or LOC103396812 | -
HMR_2049 | estrone + H+ + NADPH + O2 → 4-hydroxyestrone + H2O + NADP+ | cytosol | 1.14.13.67 | ENSCSEG00000002174 or LOC103383478 or LOC103387006 or LOC103387007 | 9380738, 1449532
HMR_2052 | 4-hydroxyestrone + SAM ⇌ 4-methoxyestrone + H+ + SAH | cytosol | 2.1.1.6 | LOC103390712 or lrrc51 or tomt | 9380738, 11559542
HMR_2076 | 4-hydroxyestrone + H+ + H2O2 ⇌ estrone-3,4-semiquinone + 2 H2O | cytosol | 1.11.1.7, 1.11.1.8, 1.11.2.2 | tpo or mpx or epx or ENSCSEG00000012719 | -
HMR_2079 | estrone-3,4-semiquinone + O2 → estrone-3,4-quinone + H+ + O2- | cytosol | - | - | 9380738
HMR_2083 | 4-hydroxyestrone-2-S-glutathione ⇌ estrone-3,4-quinone + GSH | cytosol | 2.5.1.18 | gstz1 or gstr or LOC103387677 or LOC103383009 or mgst1.1 or mgst3a or LOC103387930 | 9380738, 12119004
HMR_2068 | 2-hydroxyestrone-1-S-glutathione ⇌ estrone-2,3-quinone + GSH | cytosol | 2.5.1.18 | gstz1 or gstr or LOC103387677 or LOC103383009 or mgst1.1 or mgst3a or LOC103387930 | 9380738, 12119004
HMR_2072 | 2-hydroxyestrone-4-S-glutathione ⇌ estrone-2,3-quinone + GSH | cytosol | 2.5.1.18 | gstz1 or gstr or LOC103387677 or LOC103383009 or mgst1.1 or mgst3a or LOC103387930 | 9380738
HMR_2095 | 17beta-estradiol-3,4-quinone + GSH ⇌ 4-hydroxy-17beta-estradiol-2-S-glutathione | cytosol | 2.5.1.18 | gstz1 or gstr or LOC103387677 or LOC103383009 or mgst1.1 or mgst3a or LOC103387930 | 12119004, 9380738
HMR_2106 | 17beta-estradiol-2,3-quinone + GSH ⇌ 2-hydroxy-17beta-estradiol-4-S-glutathione | cytosol | 2.5.1.18 | gstz1 or gstr or LOC103387677 or LOC103383009 or mgst1.1 or mgst3a or LOC103387930 | 9705753
HMR_2110 | 17beta-estradiol-2,3-quinone + GSH ⇌ 2-hydroxy-17beta-estradiol-1-S-glutathione | cytosol | 2.5.1.18 | gstz1 or gstr or LOC103387677 or LOC103383009 or mgst1.1 or mgst3a or LOC103387930 | 9380738
HMR_2053 | estrone + H+ + NADPH + O2 → 16alpha-hydroxyestrone + H2O + NADP+ | cytosol | 1.14.14.1 | ENSCSEG00000002174 or LOC103383478 or LOC103387006 or LOC103387007 or LOC103378914 or cyp1b1 or LOC103380488 or cyp1a or cyp2u1 or cyp4t8 | 12038704, 10337002
HMR_2055 | estrone + H+ + NADPH + O2 → 2-hydroxyestrone + H2O + NADP+ | cytosol | 1.14.13.67 | ENSCSEG00000002174 or LOC103383478 or LOC103387006 or LOC103387007 | 9380738, 1449532
HMR_2058 | 2-hydroxyestrone + SAM ⇌ 2-methoxyestrone + H+ + SAH | cytosol | 2.1.1.6 | LOC103390712 or lrrc51 or tomt | 11559542, 9380738
HMR_2060 | 2-hydroxy-3-methoxyestrone + H+ + SAH ⇌ 2-hydroxyestrone + SAM | cytosol | 2.1.1.6 | LOC103390712 or lrrc51 or tomt | 9380738, 11559542
HMR_2061 | 2-hydroxyestrone + H+ + H2O2 ⇌ estrone-2,3-semiquinone + 2 H2O | cytosol | 1.11.1.7, 1.11.1.8, 1.11.2.2 | tpo or mpx or epx or ENSCSEG00000012719 | -
HMR_2064 | estrone-2,3-semiquinone + O2 → estrone-2,3-quinone + H+ + O2- | cytosol | - | - | 9380738
HMR_2043 | estradiol-17beta + H+ + NADPH + O2 → 2-hydroxyestradiol-17beta + H2O + NADP+ | endoplasmic reticulum | 1.14.14.1 | ENSCSEG00000002174 or LOC103383478 or LOC103387006 or LOC103387007 or LOC103378914 or cyp1b1 or LOC103380488 or cyp1a or cyp2u1 or cyp4t8 | 9380738
HMR_2047 | estradiol-17beta + H+ + NADPH + O2 → 4-hydroxy-17beta-estradiol + H2O + NADP+ | endoplasmic reticulum | 1.14.13.67 | ENSCSEG00000002174 or LOC103383478 or LOC103387006 or LOC103387007 | 1449532, 9380738
HMR_2050 | estrone + H+ + NADPH + O2 → 4-hydroxyestrone + H2O + NADP+ | lysosome | 1.14.13.67 | ENSCSEG00000002174 or LOC103383478 or LOC103387006 or LOC103387007 | 9380738, 1449532
HMR_2077 | 4-hydroxyestrone + H+ + H2O2 ⇌ estrone-3,4-semiquinone + 2 H2O | lysosome | 1.11.1.7, 1.11.1.8, 1.11.2.2 | tpo or mpx or epx or ENSCSEG00000012719 | -
HMR_2051 | estrone + H+ + NADPH + O2 → 4-hydroxyestrone + H2O + NADP+ | endoplasmic reticulum | 1.14.13.67 | ENSCSEG00000002174 or LOC103383478 or LOC103387006 or LOC103387007 | 9380738, 1449532
HMR_2078 | 4-hydroxyestrone + H+ + H2O2 ⇌ estrone-3,4-semiquinone + 2 H2O | endoplasmic reticulum | 1.11.1.7, 1.11.1.8, 1.11.2.2 | tpo or mpx or epx or ENSCSEG00000012719 | -
HMR_2054 | estrone + H+ + NADPH + O2 → 16alpha-hydroxyestrone + H2O + NADP+ | endoplasmic reticulum | 1.14.14.1 | ENSCSEG00000002174 or LOC103383478 or LOC103387006 or LOC103387007 or LOC103378914 or cyp1b1 or LOC103380488 or cyp1a or cyp2u1 or cyp4t8 | 12038704, 10337002
HMR_2056 | estrone + H+ + NADPH + O2 → 2-hydroxyestrone + H2O + NADP+ | lysosome | 1.14.13.67 | ENSCSEG00000002174 or LOC103383478 or LOC103387006 or LOC103387007 | 9380738, 1449532
HMR_2062 | 2-hydroxyestrone + H+ + H2O2 ⇌ estrone-2,3-semiquinone + 2 H2O | lysosome | 1.11.1.7, 1.11.1.8, 1.11.2.2 | tpo or mpx or epx or ENSCSEG00000012719 | -
HMR_2057 | estrone + H+ + NADPH + O2 → 2-hydroxyestrone + H2O + NADP+ | endoplasmic reticulum | 1.14.13.67 | ENSCSEG00000002174 or LOC103383478 or LOC103387006 or LOC103387007 | 9380738, 1449532
HMR_2059 | 2-hydroxyestrone + SAM ⇌ 2-methoxyestrone + H+ + SAH | endoplasmic reticulum | 2.1.1.6 | LOC103390712 or lrrc51 or tomt | 11559542, 9380738
HMR_2063 | 2-hydroxyestrone + H+ + H2O2 ⇌ estrone-2,3-semiquinone + 2 H2O | endoplasmic reticulum | 1.11.1.7, 1.11.1.8, 1.11.2.2 | tpo or mpx or epx or ENSCSEG00000012719 | -
HMR_2069 | 2-hydroxyestrone-1-S-glutathione ⇌ estrone-2,3-quinone + GSH | mitochondria | 2.5.1.18 | gstz1 or gstr or LOC103387677 or LOC103383009 or mgst1.1 or mgst3a or LOC103387930 | 9380738, 12119004
HMR_2073 | 2-hydroxyestrone-4-S-glutathione ⇌ estrone-2,3-quinone + GSH | mitochondria | 2.5.1.18 | gstz1 or gstr or LOC103387677 or LOC103383009 or mgst1.1 or mgst3a or LOC103387930 | 9380738
HMR_2084 | 4-hydroxyestrone-2-S-glutathione ⇌ estrone-3,4-quinone + GSH | mitochondria | 2.5.1.18 | gstz1 or gstr or LOC103387677 or LOC103383009 or mgst1.1 or mgst3a or LOC103387930 | 9380738, 12119004
HMR_2096 | 17beta-estradiol-3,4-quinone + GSH ⇌ 4-hydroxy-17beta-estradiol-2-S-glutathione | mitochondria | 2.5.1.18 | gstz1 or gstr or LOC103387677 or LOC103383009 or mgst1.1 or mgst3a or LOC103387930 | 12119004, 9380738
HMR_2107 | 17beta-estradiol-2,3-quinone + GSH ⇌ 2-hydroxy-17beta-estradiol-4-S-glutathione | mitochondria | 2.5.1.18 | gstz1 or gstr or LOC103387677 or LOC103383009 or mgst1.1 or mgst3a or LOC103387930 | 9705753
HMR_2111 | 17beta-estradiol-2,3-quinone + GSH ⇌ 2-hydroxy-17beta-estradiol-1-S-glutathione | mitochondria | 2.5.1.18 | gstz1 or gstr or LOC103387677 or LOC103383009 or mgst1.1 or mgst3a or LOC103387930 | 9380738
HMR_2070 | 2-hydroxyestrone-1-S-glutathione ⇌ estrone-2,3-quinone + GSH | endoplasmic reticulum | 2.5.1.18 | gstz1 or gstr or LOC103387677 or LOC103383009 or mgst1.1 or mgst3a or LOC103387930 | 9380738, 12119004
HMR_2074 | 2-hydroxyestrone-4-S-glutathione ⇌ estrone-2,3-quinone + GSH | endoplasmic reticulum | 2.5.1.18 | gstz1 or gstr or LOC103387677 or LOC103383009 or mgst1.1 or mgst3a or LOC103387930 | 9380738
HMR_2085 | 4-hydroxyestrone-2-S-glutathione ⇌ estrone-3,4-quinone + GSH | endoplasmic reticulum | 2.5.1.18 | gstz1 or gstr or LOC103387677 or LOC103383009 or mgst1.1 or mgst3a or LOC103387930 | 9380738, 12119004
HMR_2097 | 17beta-estradiol-3,4-quinone + GSH ⇌ 4-hydroxy-17beta-estradiol-2-S-glutathione | endoplasmic reticulum | 2.5.1.18 | gstz1 or gstr or LOC103387677 or LOC103383009 or mgst1.1 or mgst3a or LOC103387930 | 12119004, 9380738
HMR_2108 | 17beta-estradiol-2,3-quinone + GSH ⇌ 2-hydroxy-17beta-estradiol-4-S-glutathione | endoplasmic reticulum | 2.5.1.18 | gstz1 or gstr or LOC103387677 or LOC103383009 or mgst1.1 or mgst3a or LOC103387930 | 9705753
HMR_2112 | 17beta-estradiol-2,3-quinone + GSH ⇌ 2-hydroxy-17beta-estradiol-1-S-glutathione | endoplasmic reticulum | 2.5.1.18 | gstz1 or gstr or LOC103387677 or LOC103383009 or mgst1.1 or mgst3a or LOC103387930 | 9380738
HMR_2071 | 2-hydroxyestrone-1-S-glutathione ⇌ estrone-2,3-quinone + GSH | peroxisome | 2.5.1.18 | gstz1 or gstr or LOC103387677 or LOC103383009 or mgst1.1 or mgst3a or LOC103387930 | 9380738, 12119004
HMR_2075 | 2-hydroxyestrone-4-S-glutathione ⇌ estrone-2,3-quinone + GSH | peroxisome | 2.5.1.18 | gstz1 or gstr or LOC103387677 or LOC103383009 or mgst1.1 or mgst3a or LOC103387930 | 9380738
HMR_2086 | 4-hydroxyestrone-2-S-glutathione ⇌ estrone-3,4-quinone + GSH | peroxisome | 2.5.1.18 | gstz1 or gstr or LOC103387677 or LOC103383009 or mgst1.1 or mgst3a or LOC103387930 | 9380738, 12119004
HMR_2098 | 17beta-estradiol-3,4-quinone + GSH ⇌ 4-hydroxy-17beta-estradiol-2-S-glutathione | peroxisome | 2.5.1.18 | gstz1 or gstr or LOC103387677 or LOC103383009 or mgst1.1 or mgst3a or LOC103387930 | 12119004, 9380738
HMR_2109 | 17beta-estradiol-2,3-quinone + GSH ⇌ 2-hydroxy-17beta-estradiol-4-S-glutathione | peroxisome | 2.5.1.18 | gstz1 or gstr or LOC103387677 or LOC103383009 or mgst1.1 or mgst3a or LOC103387930 | 9705753
HMR_2113 | 17beta-estradiol-2,3-quinone + GSH ⇌ 2-hydroxy-17beta-estradiol-1-S-glutathione | peroxisome | 2.5.1.18 | gstz1 or gstr or LOC103387677 or LOC103383009 or mgst1.1 or mgst3a or LOC103387930 | 9380738
HMR_2089: Peroxidase | 17beta-estradiol-3,4-semiquinone + 2 H2O ⇌ 4-hydroxy-17beta-estradiol + H2O2 | lysosome | 1.11.1.7, 1.11.1.8, 1.11.2.2 | tpo or mpx or epx or ENSCSEG00000012719 | -
HMR_2091 | 17beta-estradiol-3,4-semiquinone + O2 → 17beta-estradiol-3,4-quinone + O2- | cytosol | - | - | 9380738
HMR_2100 | 17beta-estradiol-2,3-semiquinone + 2 H2O ⇌ 2-hydroxyestradiol-17beta + H+ + H2O2 | lysosome | 1.11.1.7, 1.11.1.8, 1.11.2.2 | tpo or mpx or epx or ENSCSEG00000012719 | -
HMR_2102 | 17beta-estradiol-2,3-semiquinone + O2 → 17beta-estradiol-2,3-quinone + H+ + O2- | cytosol | - | - | 9380738

Genes: ENSCSEG00000002174, LOC103383478, LOC103387006, LOC103387007, LOC103378914, cyp1b1, LOC103380488, cyp1a, cyp2u1, cyp4t8, hsd17b12a, hsd17b12b, LOC103376747, LOC103395808, hsd17b1, hsd17b2, LOC103388121, LOC103378716, LOC103382275, sult2st3, LOC103388735, sult3st1, LOC103385521, gnsb, sulf2a, arsh, sts, LOC103396812, LOC103390712, lrrc51, tomt, tpo, mpx, epx, ENSCSEG00000012719, gstz1, gstr, LOC103387677, LOC103383009, mgst1.1, mgst3a, LOC103387930